A KEGG organism pathway
Organism: Tannerella serpentiformis (Prokaryotes > Bacteria > Bacteroidota > Tannerella)
Derived from the reference map by orthology, which does not show that the pathway is active here.
Only part of this genome's gene assignments is listed here.

Reactions
  L-Cystathionine => L-Homocysteine. L-Cystathionine + H2O <=> L-Homocysteine + Ammonia + Pyruvate (R01286, EC 4.4.1.13). Catalysed by cysteine-S-conjugate beta-lyase: BCB71_02560, BCB71_03595.
  S-Adenosyl-L-homocysteine => L-Homocysteine. S-Adenosyl-L-homocysteine + H2O <=> Adenosine + L-Homocysteine (R00192, EC 3.13.2.1). Catalysed by adenosylhomocysteinase: BCB71_10280.
  O-Acetyl-L-serine + Hydrogen sulfide => L-Cysteine. O-Acetyl-L-serine + Hydrogen sulfide <=> L-Cysteine + Acetate (R00897, EC 2.5.1.47). Catalysed by cysteine synthase: cysK (BCB71_04040), cysK (BCB71_06760).
  5'-Methylthioadenosine => 5'-S-Methyl-5'-thioinosine. 5'-Methylthioadenosine + H2O <=> 5'-S-Methyl-5'-thioinosine + Ammonia (R09660, EC 3.5.4.31). Catalysed by 5-methylthioadenosine/S-adenosylhomocysteine deaminase: BCB71_01465.
  S-Inosyl-L-homocysteine => S-Adenosyl-L-homocysteine. S-Adenosyl-L-homocysteine + H2O <=> S-Inosyl-L-homocysteine + Ammonia (R00193, EC 3.5.4.28). Catalysed by 5-methylthioadenosine/S-adenosylhomocysteine deaminase: BCB71_01465.
  2-Oxobutanoate <=> (S)-2-Aminobutanoate. (S)-2-Aminobutanoate + 2-Oxoglutarate <=> 2-Oxobutanoate + L-Glutamate (R10991, EC 2.6.1.42). Catalysed by branched-chain amino acid aminotransferase: BCB71_03235.
  L-Cysteine <=> Pyruvate. L-Cysteine + H2O <=> Hydrogen sulfide + Pyruvate + Ammonia (R00782, EC 4.4.1.13). Catalysed by cysteine-S-conjugate beta-lyase: BCB71_02560, BCB71_03595.
  3-Sulfino-L-alanine => 3-Sulfinylpyruvate. 3-Sulfino-L-alanine + 2-Oxoglutarate <=> 3-Sulfinylpyruvate + L-Glutamate (R02619, EC 2.6.1.1). Catalysed by aspartate aminotransferase: BCB71_03020, BCB71_09280.
  L-Cysteine <=> Mercaptopyruvate. L-Cysteine + 2-Oxoglutarate <=> Mercaptopyruvate + Glutamate (R00896, EC 2.6.1.1). Catalysed by aspartate aminotransferase: BCB71_03020, BCB71_09280.
  L-Cysteate <=> 3-Sulfopyruvate. L-Cysteate + 2-Oxoglutarate <=> 3-Sulfopyruvate + L-Glutamate (R02433, EC 2.6.1.1). Catalysed by aspartate aminotransferase: BCB71_03020, BCB71_09280.
  L-Cystine => Thiocysteine. L-Cystine + H2O <=> Pyruvate + Ammonia + Thiocysteine (R02408, EC 4.4.1.13). Catalysed by cysteine-S-conjugate beta-lyase: BCB71_02560, BCB71_03595.
  O-Phospho-L-serine <=> 3-Phosphonooxypyruvate. O-Phospho-L-serine + 2-Oxoglutarate <=> 3-Phosphonooxypyruvate + L-Glutamate (R04173, EC 2.6.1.52). Catalysed by phosphoserine aminotransferase: BCB71_09850.
  O-Phospho-L-serine => L-Cysteine. O-Phospho-L-serine + Hydrogen sulfide <=> L-Cysteine + Orthophosphate (R07274, EC 2.5.1.47). Catalysed by cysteine synthase: cysK.
  (2R)-3-Sulfolactate <=> 3-Sulfopyruvate. (2R)-3-Sulfolactate + NAD+ <=> 3-Sulfopyruvate + NADH + H+ (R07136, EC 1.1.1.37). Catalysed by malate dehydrogenase: BCB71_04030.

Name of this pathway: Cysteine and methionine metabolism - Tannerella serpentiformis
KEGG pathway toh00270
Class: Metabolism > Amino acid metabolism

Modules complete in this genome
  Cysteine biosynthesis, serine => cysteine (M00021)
